# Eef1a2
Organism: Mus musculus (translated from human by orthology)
Identifier: P62631
Protein name: Elongation factor 1-alpha 2

Regulation collected from pathway and interaction resources:
Chuk acts on Eef1a2 [PhosphoPoint, SPIKE; PMID 14743216, 17145710]
Map3k1 acts on Eef1a2 [PhosphoPoint, SPIKE; PMID 14743216, 17145710]
Map3k3 (Mitogen-activated protein kinase kinase kinase 3) acts on Eef1a2 [PhosphoPoint, SPIKE; PMID 14743216, 17145710]
Raf1 (RAF proto-oncogene serine/threonine-protein kinase) inhibits Eef1a2 [PhosphoSite, REACH, SIGNOR, iPTMnet; PMID 22378069, 26212729]
Ripk3 (Receptor-interacting serine/threonine-protein kinase 3) acts on Eef1a2 [PhosphoPoint, SPIKE; PMID 14743216, 17145710]
Chrm4 (Muscarinic acetylcholine receptor M4) activates Eef1a2 [CA1, Cui2007, HPRD, Wang; PMID 12048193]
Map3k8 (Mitogen-activated protein kinase kinase kinase 8) acts on Eef1a2 [PhosphoPoint, SPIKE; PMID 17145710]
Mapk8 inhibits Eef1a2 [PhosphoSite, SIGNOR, iPTMnet; PMID 23608534]
Prkcb (Protein kinase C beta type) activates Eef1a2 [SIGNOR, iPTMnet; PMID 20923971]
Phosphorylation at Ser21 by Raf1 [PhosphoSite, REACH, SIGNOR; PMID 22378069, 26212729]
Phosphorylation at Ser53 by Prkcb [SIGNOR; PMID 20923971]
Phosphorylation at Ser205 by Mapk8 [PhosphoSite, SIGNOR; PMID 23608534]
Phosphorylation at Ser358 by Mapk8 [PhosphoSite, SIGNOR; PMID 23608534]
Binding partners, no direction known: Abtb1 [HINT, HuRI, IntAct; PMID 33961781, 25416956, 31515488, 32296183]; Eef1b [HINT, IntAct, SPIKE; PMID 17353931, 33961781, 17145710]; Ttll12 [HINT, HuRI, IntAct; PMID 33961781, 32296183]; Vars1 [HINT, IntAct, SPIKE; PMID 17353931, 33961781, 17145710]